# Butanoate metabolism - Borrelia venezuelensis
KEGG pathway bvw00650
Organism: Borrelia venezuelensis (Prokaryotes > Bacteria > Spirochaetota > Borrelia)
The steps and any description are KEGG's general ones. This genome's genes are matched to them by orthology.
Class: Metabolism > Carbohydrate metabolism

Reactions:
  Acetyl-CoA <=> Acetoacetyl-CoA. 2 Acetyl-CoA <=> CoA + Acetoacetyl-CoA (R00238, EC 2.3.1.9). Catalysed by acetyl-CoA C-acetyltransferase: bvRMA01_000106.
  Acetoacetyl-CoA + Acetyl-CoA => (S)-3-Hydroxy-3-methylglutaryl-CoA. (S)-3-Hydroxy-3-methylglutaryl-CoA + CoA <=> Acetyl-CoA + H2O + Acetoacetyl-CoA (R01978, EC 2.3.3.10). Catalysed by hydroxymethylglutaryl-CoA synthase: bvRMA01_000687.
